One subsystem of EMBL GEMs Thioalkalivibrio paradoxus ARh 1, a genome-scale metabolic model of Thioalkalivibrio paradoxus ARh 1: 22 reactions and 23 genes.
The model file names no subsystems; reactions are grouped by the subsystem or pathway that their identifiers have in BiGG, VMH, KEGG or MetaCyc, so a group may be only a fragment of its pathway.

reaction | equation | compartment | EC | gene rule | PMID
Adenylosuccinate synthase | L-Aspartate + GTP + IMP => N6-(1,2-Dicarboxyethyl)-AMP + GDP + 2 H+ + Phosphate | cytosol | 6.3.4.4 | WP_006745895.1 | -
Adenylsuccinate lyase | N6-(1,2-Dicarboxyethyl)-AMP <=> AMP + Fumarate | cytosol | 4.3.2.2 | WP_006747491.1 | -
Adenylosuccinate lyase | (S)-2-[5-Amino-1-(5-phospho-D-ribosyl)imidazole-4-carboxamido]succinate <=> 5-Amino-1-(5-Phospho-D-ribosyl)imidazole-4-carboxamide + Fumarate | cytosol | 4.3.2.2 | WP_006747491.1 | -
Phosphoribosylaminoimidazolecarboxamide formyltransferase | 10-Formyltetrahydrofolate + 5-Amino-1-(5-Phospho-D-ribosyl)imidazole-4-carboxamide <=> 5-Formamido-1-(5-phospho-D-ribosyl)imidazole-4-carboxamide + 5,6,7,8-Tetrahydrofolate | cytosol | 2.1.2.3 | WP_006746824.1 | -
IMP cyclohydrolase | H2O + IMP <=> 5-Formamido-1-(5-phospho-D-ribosyl)imidazole-4-carboxamide | cytosol | 3.5.4.10 | WP_006746824.1 | -
Phosphoribosylglycinamide formyltransferase | 10-Formyltetrahydrofolate + N1-(5-Phospho-D-ribosyl)glycinamide <=> N2-Formyl-N1-(5-phospho-D-ribosyl)glycinamide + H+ + 5,6,7,8-Tetrahydrofolate | cytosol | 2.1.2.2 | WP_025367213.1 | -
Phosphoribosylformylglycinamidine synthase | ATP + N2-Formyl-N1-(5-phospho-D-ribosyl)glycinamide + L-Glutamine + H2O => ADP + 2-(Formamido)-N1-(5-phospho-D-ribosyl)acetamidine + L-Glutamate + H+ + Phosphate | cytosol | 6.3.5.3 | WP_006747683.1 | -
Phosphoribosylaminoimidazole synthase | ATP + 2-(Formamido)-N1-(5-phospho-D-ribosyl)acetamidine => ADP + 5-amino-1-(5-phospho-D-ribosyl)imidazole + 2 H+ + Phosphate | cytosol | 6.3.3.1 | WP_006746040.1 | -
Aspartate carbamoyltransferase | L-Aspartate + Carbamoyl phosphate => N-Carbamoyl-L-aspartate + H+ + Phosphate | cytosol | 2.1.3.2 | WP_006746647.1 or WP_006746886.1 | -
Dihydroorotase | (S)-Dihydroorotate + H2O <=> N-Carbamoyl-L-aspartate + H+ | cytosol | 3.5.2.3 | WP_006746885.1 or WP_006748118.1 | -
CTP synthase (glutamine) | ATP + L-Glutamine + H2O + UTP => ADP + CTP + L-Glutamate + 2 H+ + Phosphate | cytosol | 6.3.4.2 | WP_025367358.1 | -
Dihydoorotic acid dehydrogenase (quinone8) | (S)-Dihydroorotate + Ubiquinone-8 => Orotate + Ubiquinol-8 | cytosol | - | WP_006747422.1 | -
Orotate phosphoribosyltransferase | Orotidine 5'-phosphate + Diphosphate <=> Orotate + 5-Phospho-alpha-D-ribose 1-diphosphate | cytosol | 2.4.2.10 | WP_006746637.1 | -
Glutamine phosphoribosyldiphosphate amidotransferase | L-Glutamine + H2O + 5-Phospho-alpha-D-ribose 1-diphosphate => L-Glutamate + Diphosphate + 5-Phospho-beta-D-ribosylamine | cytosol | 2.4.2.14 | WP_006748165.1 | -
Phosphoribosylglycinamide synthase | ATP + Glycine + 5-Phospho-beta-D-ribosylamine <=> ADP + N1-(5-Phospho-D-ribosyl)glycinamide + H+ + Phosphate | cytosol | 6.3.4.13 | WP_006746823.1 | -
Dihydroorotic acid (menaquinone-8) | (S)-Dihydroorotate + Menaquinone 8 => Menaquinol 8 + Orotate | cytosol | - | WP_006747422.1 | -
Dihydoorotic acid dehydrogenase  irreversible | (S)-Dihydroorotate + O2 => Hydrogen peroxide + Orotate | cytosol | 1.3.99.11 | WP_006747422.1 | -
IMP dehydrogenase | H2O + IMP + NAD+ => H+ + NADH + Xanthosine 5'-phosphate | cytosol | 1.1.1.205 | WP_006745954.1 or WP_006747620.1 or WP_006747735.1 or WP_006748452.1 | -
GMP synthase | ATP + Ammonium + Xanthosine 5'-phosphate => AMP + GMP + 2 H+ + Diphosphate | cytosol | 6.3.5.2 | WP_006745770.1 | -
GMP synthase | ATP + L-Glutamine + H2O + Xanthosine 5'-phosphate => AMP + L-Glutamate + GMP + 2 H+ + Diphosphate | cytosol | 6.3.5.2 | WP_006745770.1 or WP_006748451.1 | -
Orotidine-5'-phosphate decarboxylase | H+ + Orotidine 5'-phosphate => CO2 + UMP | cytosol | 4.1.1.23 | WP_006747653.1 | -
Phosphoribosylaminoimidazolesuccinocarboxamide synthase | 5-amino-1-(5-phospho-D-ribosyl)imidazole-4-carboxylate + L-Aspartate + ATP => (S)-2-[5-Amino-1-(5-phospho-D-ribosyl)imidazole-4-carboxamido]succinate + ADP + H+ + Phosphate | cytosol | 6.3.2.6 | WP_025367631.1 | -

Genes: WP_006747491.1, WP_006745895.1, WP_006746824.1, WP_006746647.1, WP_006746886.1, WP_025367358.1, WP_006747422.1, WP_006746885.1, WP_006748118.1, WP_025367213.1, WP_006748165.1, WP_006745770.1, WP_006748451.1, WP_006745954.1, WP_006747620.1, WP_006747735.1, WP_006748452.1, WP_006747653.1, WP_006746637.1, WP_006746823.1, WP_006746040.1, WP_025367631.1, WP_006747683.1

Subsystem: Purine and Pyrimidine Biosynthesis